RNA processing > RNA modification > RNA 5'-end processing > protein-only ribonuclease (RNase P)
Zea mays, MapMan bin assignment (MapMan store resource 537)

Identifier: 16.2.1.3
Parent bin: RNA processing > RNA modification > RNA 5'-end processing

Genes assigned to this bin (2):
- LOC103626926 (proteinaceous RNase P 1, chloroplastic/mitochondrial)
- LOC100283973 (antiporter/ drug transporter/ transporter)
